Target: Dysf
Organism: Rattus norvegicus (translated from human by orthology)
Identifier: A0A0G2K7B6

Regulation collected from pathway and interaction resources:
A0A8I6A0U3 acts on Dysf [Cellinker, HPRD; PMID 14506282]
Anxa1 acts on Dysf [CellTalkDB, Cellinker, Fantom5, HPRD, Ramilowski2015, STRING, connectomeDB2020, iTALK; PMID 14506282]
Qdpr (Dihydropteridine reductase) acts on Dysf [CellTalkDB, Fantom5, STRING, iTALK; PMID 32196115]
A0A0G2JSI8 regulates transcription of Dysf [HTRIdb; PMID 20610535]